Organism: Fragaria x ananassa
Source: PlantRegMap
Method: promoter scan with the factor's binding motif, no further support

Genes with the motif in their promoter (670):
FANhyb_icon00003489_a.1.g00001.1, FANhyb_rscf00000840.1.g00004.1, FANhyb_rscf00000611.1.g00004.1, FANhyb_rscf00003586.1.g00001.1, FANhyb_rscf00006372.1.g00001.1, FANhyb_icon00052138_a.1.g00001.1, FANhyb_rscf00001786.1.g00001.1, FANhyb_rscf00000852.1.g00005.1, FANhyb_rscf00001328.1.g00002.1, FANhyb_rscf00000571.1.g00009.1, FANhyb_rscf00001242.1.g00001.1, FANhyb_icon00015588_a.1.g00001.1, FANhyb_rscf00000268.1.g00014.1, FANhyb_rscf00002190.1.g00002.1, FANhyb_rscf00002686.1.g00001.1, FANhyb_rscf00001979.1.g00002.1, FANhyb_rscf00003817.1.g00001.1, FANhyb_rscf00004826.1.g00002.1, FANhyb_icon00013761_a.1.g00001.1, FANhyb_rscf00003840.1.g00001.1, FANhyb_icon00000419_a.1.g00001.1, FANhyb_icon00047917_a.1.g00001.1, FANhyb_rscf00000866.1.g00006.1, FANhyb_icon20365759_s.1.g00001.1, FANhyb_rscf00000347.1.g00002.1,
FANhyb_rscf00000482.1.g00004.1, FANhyb_rscf00002198.1.g00002.1, FANhyb_rscf00000269.1.g00011.1, FANhyb_rscf00000029.1.g00011.1, FANhyb_icon00001508_a.1.g00001.1, FANhyb_rscf00000383.1.g00002.1, FANhyb_rscf00000489.1.g00001.1, FANhyb_icon00004682_a.1.g00001.1, FANhyb_rscf00002418.1.g00001.1, FANhyb_rscf00000105.1.g00002.1, FANhyb_rscf00003037.1.g00002.1, FANhyb_rscf00004987.1.g00001.1, FANhyb_icon20455353_s.1.g00001.1, FANhyb_icon00005620_a.1.g00001.1, FANhyb_rscf00003414.1.g00001.1, FANhyb_icon00001005_a.1.g00001.1, FANhyb_rscf00001193.1.g00005.1, FANhyb_icon00027156_a.1.g00001.1, FANhyb_rscf00007255.1.g00001.1, FANhyb_rscf00007314.1.g00001.1, FANhyb_rscf00000496.1.g00005.1, FANhyb_rscf00001448.1.g00002.1, FANhyb_rscf00001152.1.g00003.1, FANhyb_rscf00004813.1.g00001.1, FANhyb_rscf00001749.1.g00002.1,
FANhyb_rscf00003854.1.g00001.1, FANhyb_rscf00001955.1.g00002.1, FANhyb_rscf00000057.1.g00013.1, FANhyb_rscf00001033.1.g00002.1, FANhyb_rscf00001747.1.g00001.1, FANhyb_rscf00000253.1.g00013.1, FANhyb_rscf00000873.1.g00001.1, FANhyb_rscf00000066.1.g00007.1, FANhyb_rscf00007178.1.g00001.1, FANhyb_rscf00000569.1.g00001.1, FANhyb_rscf00000214.1.g00007.1, FANhyb_rscf00000243.1.g00003.1, FANhyb_rscf00000022.1.g00008.1, FANhyb_rscf00000767.1.g00006.1, FANhyb_rscf00000307.1.g00009.1, FANhyb_icon19492765_s.1.g00001.1, FANhyb_rscf00006668.1.g00001.1, FANhyb_icon00002570_a.1.g00001.1, FANhyb_rscf00000096.1.g00016.1, FANhyb_rscf00004004.1.g00001.1, FANhyb_rscf00004747.1.g00002.1, FANhyb_rscf00000236.1.g00001.1, FANhyb_rscf00000595.1.g00005.1, FANhyb_rscf00001227.1.g00002.1, FANhyb_rscf00001313.1.g00005.1,
FANhyb_icon00001746_a.1.g00001.1, FANhyb_rscf00001064.1.g00003.1, FANhyb_rscf00000289.1.g00006.1, FANhyb_rscf00000891.1.g00004.1, FANhyb_rscf00000555.1.g00003.1, FANhyb_rscf00000453.1.g00006.1, FANhyb_rscf00001030.1.g00004.1, FANhyb_rscf00000295.1.g00010.1, FANhyb_rscf00006075.1.g00001.1, FANhyb_rscf00000508.1.g00003.1, FANhyb_rscf00000292.1.g00004.1, FANhyb_icon00012342_a.1.g00001.1, FANhyb_rscf00000177.1.g00004.1, FANhyb_rscf00000374.1.g00007.1, FANhyb_rscf00000274.1.g00010.1, FANhyb_rscf00000555.1.g00011.1, FANhyb_rscf00002919.1.g00001.1, FANhyb_icon00025450_a.1.g00001.1, FANhyb_icon00013478_a.1.g00001.1, FANhyb_rscf00000397.1.g00004.1, FANhyb_rscf00002448.1.g00001.1, FANhyb_rscf00000838.1.g00008.1, FANhyb_rscf00001222.1.g00001.1, FANhyb_icon00001133_a.1.g00001.1, FANhyb_rscf00000285.1.g00009.1,
FANhyb_rscf00000012.1.g00020.1, FANhyb_icon00000738_a.1.g00002.1, FANhyb_icon00007642_a.1.g00001.1, FANhyb_icon00016480_a.1.g00001.1, FANhyb_rscf00003846.1.g00001.1, FANhyb_icon00004218_a.1.g00001.1, FANhyb_rscf00000745.1.g00001.1, FANhyb_rscf00000064.1.g00007.1, FANhyb_rscf00001435.1.g00003.1, FANhyb_rscf00000292.1.g00011.1, FANhyb_rscf00002640.1.g00002.1, FANhyb_icon00001181_a.1.g00001.1, FANhyb_icon00004220_a.1.g00001.1, FANhyb_rscf00000163.1.g00020.1, FANhyb_icon00006244_a.1.g00001.1, FANhyb_rscf00001632.1.g00003.1, FANhyb_icon00004649_a.1.g00001.1, FANhyb_icon00016649_a.1.g00001.1, FANhyb_rscf00001336.1.g00002.1, FANhyb_rscf00000451.1.g00004.1, FANhyb_rscf00000769.1.g00002.1, FANhyb_icon00026589_a.1.g00001.1, FANhyb_rscf00000157.1.g00010.1, FANhyb_icon00003688_a.1.g00001.1, FANhyb_rscf00000032.1.g00015.1,
FANhyb_rscf00000209.1.g00002.1, FANhyb_rscf00000323.1.g00001.1, FANhyb_icon20399267_s.1.g00001.1, FANhyb_rscf00000199.1.g00008.1, FANhyb_rscf00000019.1.g00008.1, FANhyb_rscf00000094.1.g00021.1, FANhyb_rscf00001572.1.g00001.1, FANhyb_icon00009513_a.1.g00001.1, FANhyb_rscf00000249.1.g00008.1, FANhyb_icon00018061_a.1.g00001.1, FANhyb_rscf00000126.1.g00012.1, FANhyb_rscf00000180.1.g00012.1, FANhyb_rscf00001007.1.g00006.1, FANhyb_rscf00003700.1.g00001.1, FANhyb_rscf00000812.1.g00004.1, FANhyb_icon00014341_a.1.g00001.1, FANhyb_rscf00000578.1.g00010.1, FANhyb_rscf00000539.1.g00010.1, FANhyb_rscf00002313.1.g00001.1, FANhyb_rscf00000016.1.g00001.1, FANhyb_rscf00002168.1.g00002.1, FANhyb_icon00014773_a.1.g00001.1, FANhyb_rscf00002256.1.g00002.1, FANhyb_rscf00001611.1.g00002.1, FANhyb_icon00015130_a.1.g00001.1,
FANhyb_rscf00007306.1.g00001.1, FANhyb_rscf00000054.1.g00023.1, FANhyb_rscf00002716.1.g00001.1, FANhyb_rscf00000991.1.g00003.1, FANhyb_rscf00001204.1.g00005.1, FANhyb_rscf00001291.1.g00003.1, FANhyb_rscf00001294.1.g00004.1, FANhyb_rscf00001359.1.g00002.1, FANhyb_icon00009929_a.1.g00001.1, FANhyb_rscf00000416.1.g00009.1, FANhyb_icon00001086_a.1.g00001.1, FANhyb_rscf00004187.1.g00001.1, FANhyb_rscf00003452.1.g00001.1, FANhyb_rscf00002238.1.g00001.1, FANhyb_icon20314711_s.1.g00001.1, FANhyb_rscf00003921.1.g00001.1, FANhyb_rscf00000177.1.g00002.1, FANhyb_rscf00000401.1.g00004.1, FANhyb_icon00051018_a.1.g00001.1, FANhyb_rscf00000237.1.g00010.1, FANhyb_rscf00001469.1.g00004.1, FANhyb_rscf00001661.1.g00002.1, FANhyb_icon00000862_a.1.g00001.1, FANhyb_rscf00000828.1.g00002.1, FANhyb_icon00019319_a.1.g00001.1,
FANhyb_icon00003681_a.1.g00001.1, FANhyb_rscf00000588.1.g00002.1, FANhyb_icon19980745_s.1.g00001.1, FANhyb_rscf00000108.1.g00005.1, FANhyb_rscf00000004.1.g00031.1, FANhyb_rscf00004036.1.g00002.1, FANhyb_rscf00000549.1.g00014.1, FANhyb_rscf00000519.1.g00007.1, FANhyb_icon00002452_a.1.g00001.1, FANhyb_rscf00006549.1.g00001.1, FANhyb_icon00004378_a.1.g00001.1, FANhyb_rscf00000277.1.g00002.1, FANhyb_icon00003018_a.1.g00001.1, FANhyb_rscf00000997.1.g00001.1, FANhyb_rscf00000042.1.g00019.1, FANhyb_icon00027302_a.1.g00001.1, FANhyb_rscf00000018.1.g00003.1, FANhyb_icon00001209_a.1.g00001.1, FANhyb_rscf00000134.1.g00003.1, FANhyb_rscf00003452.1.g00002.1, FANhyb_rscf00000828.1.g00001.1, FANhyb_rscf00007377.1.g00001.1, FANhyb_rscf00000141.1.g00013.1, FANhyb_rscf00000282.1.g00008.1, FANhyb_rscf00000065.1.g00028.1,
FANhyb_rscf00000209.1.g00003.1, FANhyb_rscf00000046.1.g00015.1, FANhyb_rscf00000359.1.g00003.1, FANhyb_rscf00000252.1.g00011.1, FANhyb_rscf00002190.1.g00001.1, FANhyb_rscf00000045.1.g00006.1, FANhyb_icon00040488_a.1.g00001.1, FANhyb_icon00003461_a.1.g00001.1, FANhyb_rscf00000085.1.g00010.1, FANhyb_rscf00005244.1.g00001.1, FANhyb_rscf00000642.1.g00005.1, FANhyb_rscf00000313.1.g00012.1, FANhyb_rscf00000020.1.g00038.1, FANhyb_icon20624914_s.1.g00001.1, FANhyb_icon00000801_a.1.g00001.1, FANhyb_icon00001073_a.1.g00001.1, FANhyb_rscf00000645.1.g00002.1, FANhyb_rscf00003404.1.g00001.1, FANhyb_icon00013110_a.1.g00001.1, FANhyb_rscf00000945.1.g00001.1, FANhyb_rscf00000381.1.g00010.1, FANhyb_rscf00001291.1.g00002.1, FANhyb_icon00009196_a.1.g00001.1, FANhyb_rscf00006744.1.g00001.1, FANhyb_rscf00000015.1.g00024.1,
FANhyb_rscf00000215.1.g00001.1, FANhyb_rscf00002569.1.g00001.1, FANhyb_rscf00001182.1.g00004.1, FANhyb_icon00007863_a.1.g00001.1, FANhyb_icon00017471_a.1.g00001.1, FANhyb_rscf00000489.1.g00003.1, FANhyb_rscf00003678.1.g00001.1, FANhyb_icon00002927_a.1.g00001.1, FANhyb_icon00027473_a.1.g00001.1, FANhyb_rscf00000555.1.g00013.1, FANhyb_icon00052039_a.1.g00001.1, FANhyb_rscf00000030.1.g00023.1, FANhyb_rscf00006196.1.g00001.1, FANhyb_rscf00000423.1.g00009.1, FANhyb_rscf00001509.1.g00001.1, FANhyb_rscf00000285.1.g00011.1, FANhyb_icon00003388_a.1.g00001.1, FANhyb_rscf00000209.1.g00001.1, FANhyb_icon00006051_a.1.g00001.1, FANhyb_rscf00007205.1.g00002.1, FANhyb_rscf00000064.1.g00006.1, FANhyb_rscf00002589.1.g00002.1, FANhyb_rscf00000598.1.g00010.1, FANhyb_icon00039486_a.1.g00001.1, FANhyb_icon00001857_a.1.g00001.1,
FANhyb_rscf00000189.1.g00003.1, FANhyb_icon00006301_a.1.g00001.1, FANhyb_rscf00001747.1.g00002.1, FANhyb_rscf00000598.1.g00009.1, FANhyb_rscf00002597.1.g00002.1, FANhyb_rscf00000006.1.g00025.1, FANhyb_rscf00000483.1.g00004.1, FANhyb_rscf00001413.1.g00002.1, FANhyb_rscf00004200.1.g00001.1, FANhyb_icon00036256_a.1.g00001.1, FANhyb_rscf00001559.1.g00001.1, FANhyb_icon00001380_a.1.g00001.1, FANhyb_rscf00000257.1.g00006.1, FANhyb_icon00013080_a.1.g00001.1, FANhyb_rscf00000202.1.g00006.1, FANhyb_rscf00006952.1.g00001.1, FANhyb_icon00007348_a.1.g00001.1, FANhyb_icon00009136_a.1.g00001.1, FANhyb_rscf00000205.1.g00013.1, FANhyb_icon00028758_a.1.g00001.1, FANhyb_icon00002780_a.1.g00001.1, FANhyb_rscf00000430.1.g00004.1, FANhyb_icon00002099_a.1.g00001.1, FANhyb_icon00001806_a.1.g00001.1, FANhyb_rscf00000259.1.g00005.1,
FANhyb_rscf00000313.1.g00013.1, FANhyb_rscf00000006.1.g00013.1, FANhyb_rscf00007104.1.g00001.1, FANhyb_rscf00000046.1.g00008.1, FANhyb_rscf00006386.1.g00001.1, FANhyb_rscf00000251.1.g00010.1, FANhyb_rscf00002369.1.g00002.1, FANhyb_rscf00000565.1.g00005.1, FANhyb_rscf00001038.1.g00004.1, FANhyb_icon00023357_a.1.g00001.1, FANhyb_rscf00002283.1.g00001.1, FANhyb_rscf00000063.1.g00026.1, FANhyb_rscf00000476.1.g00004.1, FANhyb_rscf00000176.1.g00003.1, FANhyb_rscf00000032.1.g00022.1, FANhyb_icon20632260_s.1.g00001.1, FANhyb_icon00018058_a.1.g00001.1, FANhyb_icon00023858_a.1.g00001.1, FANhyb_icon00018139_a.1.g00001.1, FANhyb_icon00004787_a.1.g00001.1, FANhyb_rscf00000729.1.g00003.1, FANhyb_rscf00000702.1.g00007.1, FANhyb_icon00028765_a.1.g00001.1, FANhyb_icon00050761_a.1.g00001.1, FANhyb_icon17864239_o.1.g00001.1,
FANhyb_rscf00001614.1.g00001.1, FANhyb_rscf00000780.1.g00008.1, FANhyb_rscf00000035.1.g00026.1, FANhyb_rscf00000125.1.g00011.1, FANhyb_rscf00000767.1.g00002.1, FANhyb_rscf00000038.1.g00021.1, FANhyb_icon00018545_a.1.g00001.1, FANhyb_rscf00000018.1.g00020.1, FANhyb_icon00020122_a.1.g00001.1, FANhyb_rscf00000841.1.g00003.1, FANhyb_rscf00000190.1.g00004.1, FANhyb_icon00042566_a.1.g00001.1, FANhyb_rscf00002109.1.g00002.1, FANhyb_rscf00003362.1.g00002.1, FANhyb_rscf00005330.1.g00001.1, FANhyb_rscf00005050.1.g00001.1, FANhyb_rscf00005006.1.g00001.1, FANhyb_rscf00002436.1.g00001.1, FANhyb_icon00003761_a.1.g00001.1, FANhyb_rscf00000478.1.g00013.1, FANhyb_rscf00006634.1.g00001.1, FANhyb_icon00000194_a.1.g00001.1, FANhyb_icon00006066_a.1.g00001.1, FANhyb_rscf00000874.1.g00003.1, FANhyb_icon00006469_a.1.g00001.1,
FANhyb_icon20216683_s.1.g00001.1, FANhyb_rscf00001724.1.g00004.1, FANhyb_rscf00001155.1.g00005.1, FANhyb_icon00000596_a.1.g00001.1, FANhyb_icon00004487_a.1.g00001.1, FANhyb_rscf00000929.1.g00001.1, FANhyb_icon00006252_a.1.g00001.1, FANhyb_rscf00003529.1.g00001.1, FANhyb_rscf00001018.1.g00003.1, FANhyb_rscf00000316.1.g00005.1, FANhyb_rscf00000294.1.g00003.1, FANhyb_icon18962105_o.1.g00001.1, FANhyb_rscf00000011.1.g00004.1, FANhyb_rscf00000204.1.g00010.1, FANhyb_rscf00001168.1.g00004.1, FANhyb_rscf00000235.1.g00014.1, FANhyb_rscf00001505.1.g00001.1, FANhyb_rscf00000416.1.g00005.1, FANhyb_rscf00000261.1.g00005.1, FANhyb_icon00027271_a.1.g00001.1, FANhyb_rscf00000470.1.g00005.1, FANhyb_rscf00000068.1.g00016.1, FANhyb_rscf00000137.1.g00003.1, FANhyb_rscf00000585.1.g00005.1, FANhyb_rscf00002011.1.g00002.1,
FANhyb_icon00000456_a.1.g00001.1, FANhyb_rscf00001301.1.g00001.1, FANhyb_rscf00000279.1.g00002.1, FANhyb_rscf00000702.1.g00002.1, FANhyb_rscf00007087.1.g00001.1, FANhyb_rscf00000632.1.g00003.1, FANhyb_rscf00000010.1.g00001.1, FANhyb_rscf00000031.1.g00021.1, FANhyb_rscf00003259.1.g00002.1, FANhyb_rscf00001669.1.g00002.1, FANhyb_rscf00004906.1.g00001.1, FANhyb_icon00024753_a.1.g00001.1, FANhyb_rscf00005906.1.g00001.1, FANhyb_rscf00000780.1.g00003.1, FANhyb_rscf00006521.1.g00001.1, FANhyb_rscf00000908.1.g00002.1, FANhyb_rscf00000230.1.g00012.1, FANhyb_rscf00002269.1.g00001.1, FANhyb_rscf00000252.1.g00003.1, FANhyb_rscf00000491.1.g00005.1, FANhyb_icon00029441_a.1.g00001.1, FANhyb_rscf00002621.1.g00002.1, FANhyb_rscf00004162.1.g00001.1, FANhyb_rscf00006830.1.g00001.1, FANhyb_rscf00000188.1.g00015.1,
FANhyb_rscf00000244.1.g00009.1, FANhyb_rscf00000365.1.g00003.1, FANhyb_rscf00000496.1.g00006.1, FANhyb_rscf00001100.1.g00001.1, FANhyb_icon00005619_a.1.g00001.1, FANhyb_icon00006011_a.1.g00001.1, FANhyb_rscf00000291.1.g00002.1, FANhyb_rscf00000057.1.g00005.1, FANhyb_icon00001362_a.1.g00001.1, FANhyb_rscf00000078.1.g00002.1, FANhyb_rscf00002818.1.g00002.1, FANhyb_rscf00000624.1.g00001.1, FANhyb_rscf00001020.1.g00004.1, FANhyb_rscf00003183.1.g00001.1, FANhyb_rscf00001103.1.g00004.1, FANhyb_rscf00001448.1.g00001.1, FANhyb_rscf00000281.1.g00001.1, FANhyb_rscf00004557.1.g00001.1, FANhyb_rscf00007473.1.g00001.1, FANhyb_rscf00000007.1.g00034.1, FANhyb_icon18384785_s.1.g00002.1, FANhyb_rscf00002631.1.g00001.1, FANhyb_rscf00006470.1.g00001.1, FANhyb_rscf00001158.1.g00002.1, FANhyb_rscf00000012.1.g00017.1,
FANhyb_rscf00000195.1.g00016.1, FANhyb_rscf00000965.1.g00003.1, FANhyb_rscf00000224.1.g00009.1, FANhyb_rscf00000713.1.g00006.1, FANhyb_icon00000527_a.1.g00001.1, FANhyb_rscf00004392.1.g00001.1, FANhyb_rscf00000857.1.g00003.1, FANhyb_rscf00002313.1.g00002.1, FANhyb_rscf00001381.1.g00001.1, FANhyb_rscf00000478.1.g00012.1, FANhyb_rscf00000124.1.g00007.1, FANhyb_rscf00000400.1.g00010.1, FANhyb_icon00003201_a.1.g00001.1, FANhyb_rscf00000126.1.g00018.1, FANhyb_rscf00005679.1.g00001.1, FANhyb_rscf00000328.1.g00009.1, FANhyb_rscf00007323.1.g00001.1, FANhyb_rscf00000210.1.g00002.1, FANhyb_rscf00000911.1.g00005.1, FANhyb_rscf00000227.1.g00005.1, FANhyb_icon00005647_a.1.g00001.1, FANhyb_rscf00004826.1.g00001.1, FANhyb_rscf00000020.1.g00037.1, FANhyb_rscf00000131.1.g00007.1, FANhyb_rscf00000257.1.g00003.1,
FANhyb_icon00047454_a.1.g00001.1, FANhyb_rscf00000766.1.g00002.1, FANhyb_rscf00001851.1.g00001.1, FANhyb_rscf00000116.1.g00002.1, FANhyb_icon00002113_a.1.g00001.1, FANhyb_rscf00000820.1.g00001.1, FANhyb_icon00013422_a.1.g00001.1, FANhyb_rscf00000050.1.g00005.1, FANhyb_rscf00000147.1.g00015.1, FANhyb_icon00006835_a.1.g00001.1, FANhyb_icon00024414_a.1.g00001.1, FANhyb_icon00005142_a.1.g00001.1, FANhyb_rscf00000279.1.g00001.1, FANhyb_rscf00000447.1.g00002.1, FANhyb_icon00012565_a.1.g00001.1, FANhyb_rscf00003955.1.g00001.1, FANhyb_icon00027455_a.1.g00001.1, FANhyb_rscf00000991.1.g00002.1, FANhyb_rscf00001657.1.g00002.1, FANhyb_icon00001794_a.1.g00001.1, FANhyb_rscf00000453.1.g00002.1, FANhyb_rscf00000938.1.g00001.1, FANhyb_rscf00000967.1.g00003.1, FANhyb_rscf00000329.1.g00014.1, FANhyb_icon00016398_a.1.g00001.1,
FANhyb_rscf00000730.1.g00006.1, FANhyb_icon00004559_a.1.g00001.1, FANhyb_icon00024414_a.1.g00002.1, FANhyb_icon00022379_a.1.g00001.1, FANhyb_rscf00000006.1.g00036.1, FANhyb_rscf00000793.1.g00005.1, FANhyb_rscf00001008.1.g00003.1, FANhyb_rscf00001425.1.g00002.1, FANhyb_icon19960821_s.1.g00001.1, FANhyb_icon00005627_a.1.g00001.1, FANhyb_rscf00001766.1.g00002.1, FANhyb_rscf00000899.1.g00004.1, FANhyb_icon00013554_a.1.g00001.1, FANhyb_rscf00000056.1.g00013.1, FANhyb_rscf00000246.1.g00011.1, FANhyb_icon00038524_a.1.g00001.1, FANhyb_rscf00003238.1.g00001.1, FANhyb_rscf00005949.1.g00001.1, FANhyb_rscf00000181.1.g00010.1, FANhyb_rscf00000488.1.g00003.1, FANhyb_icon00001412_a.1.g00001.1, FANhyb_rscf00000123.1.g00012.1, FANhyb_rscf00000912.1.g00005.1, FANhyb_icon00018614_a.1.g00001.1, FANhyb_icon00050974_a.1.g00001.1,
FANhyb_rscf00000164.1.g00008.1, FANhyb_icon00016838_a.1.g00001.1, FANhyb_icon00002676_a.1.g00001.1, FANhyb_icon00029121_a.1.g00001.1, FANhyb_rscf00001156.1.g00004.1, FANhyb_iscf00230298_s.1.g00001.1, FANhyb_icon00005174_a.1.g00001.1, FANhyb_rscf00006965.1.g00001.1, FANhyb_icon00025280_a.1.g00001.1, FANhyb_rscf00001325.1.g00003.1, FANhyb_rscf00000174.1.g00011.1, FANhyb_icon00015464_a.1.g00001.1, FANhyb_rscf00000273.1.g00004.1, FANhyb_rscf00003546.1.g00001.1, FANhyb_rscf00000286.1.g00006.1, FANhyb_icon00015193_a.1.g00001.1, FANhyb_rscf00000318.1.g00009.1, FANhyb_rscf00000324.1.g00007.1, FANhyb_rscf00000513.1.g00007.1, FANhyb_rscf00000162.1.g00004.1, FANhyb_rscf00000904.1.g00002.1, FANhyb_rscf00000038.1.g00025.1, FANhyb_rscf00001399.1.g00003.1, FANhyb_rscf00007012.1.g00001.1, FANhyb_icon19999517_s.1.g00001.1,
FANhyb_rscf00000104.1.g00002.1, FANhyb_rscf00001026.1.g00001.1, FANhyb_rscf00000361.1.g00006.1, FANhyb_rscf00000114.1.g00009.1, FANhyb_icon00005066_a.1.g00001.1, FANhyb_rscf00001788.1.g00001.1, FANhyb_rscf00000542.1.g00002.1, FANhyb_rscf00003168.1.g00001.1, FANhyb_rscf00001097.1.g00004.1, FANhyb_rscf00000463.1.g00003.1, FANhyb_icon00003578_a.1.g00001.1, FANhyb_rscf00000078.1.g00008.1, FANhyb_rscf00001948.1.g00002.1, FANhyb_rscf00000133.1.g00012.1, FANhyb_rscf00000906.1.g00005.1, FANhyb_icon00000077_a.1.g00001.1, FANhyb_rscf00002474.1.g00002.1, FANhyb_rscf00000067.1.g00018.1, FANhyb_rscf00000021.1.g00009.1, FANhyb_rscf00006384.1.g00001.1, FANhyb_rscf00000536.1.g00008.1, FANhyb_rscf00000205.1.g00012.1, FANhyb_rscf00004427.1.g00002.1, FANhyb_rscf00000191.1.g00011.1, FANhyb_rscf00006127.1.g00001.1,
FANhyb_icon00008027_a.1.g00001.1, FANhyb_rscf00002446.1.g00001.1, FANhyb_icon00022972_a.1.g00001.1, FANhyb_rscf00001107.1.g00005.1, FANhyb_rscf00001103.1.g00002.1, FANhyb_icon00027103_a.1.g00001.1, FANhyb_icon00007769_a.1.g00001.1, FANhyb_rscf00003259.1.g00001.1, FANhyb_rscf00003470.1.g00001.1, FANhyb_icon00007218_a.1.g00001.1, FANhyb_rscf00005701.1.g00001.1, FANhyb_rscf00004625.1.g00001.1, FANhyb_rscf00002746.1.g00002.1, FANhyb_rscf00001742.1.g00001.1, FANhyb_rscf00000418.1.g00001.1, FANhyb_rscf00000457.1.g00004.1, FANhyb_rscf00003513.1.g00001.1, FANhyb_rscf00000389.1.g00007.1, FANhyb_icon00026999_a.1.g00001.1, FANhyb_rscf00000182.1.g00014.1, FANhyb_rscf00000641.1.g00001.1, FANhyb_icon00010025_a.1.g00001.1, FANhyb_rscf00001588.1.g00002.1, FANhyb_rscf00000129.1.g00017.1, FANhyb_rscf00001612.1.g00002.1,
FANhyb_rscf00000947.1.g00002.1, FANhyb_rscf00000728.1.g00005.1, FANhyb_rscf00000996.1.g00001.1, FANhyb_rscf00000230.1.g00004.1, FANhyb_icon00005453_a.1.g00001.1, FANhyb_rscf00001326.1.g00002.1, FANhyb_icon00000597_a.1.g00001.1, FANhyb_rscf00004701.1.g00001.1, FANhyb_rscf00001345.1.g00002.1, FANhyb_rscf00003456.1.g00001.1, FANhyb_rscf00000004.1.g00033.1, FANhyb_rscf00000125.1.g00012.1, FANhyb_rscf00000569.1.g00003.1, FANhyb_icon00006515_a.1.g00001.1, FANhyb_rscf00000561.1.g00003.1, FANhyb_rscf00000663.1.g00003.1, FANhyb_icon00029224_a.1.g00001.1, FANhyb_rscf00000745.1.g00004.1, FANhyb_rscf00000009.1.g00018.1, FANhyb_rscf00000001.1.g00008.1, FANhyb_icon00001791_a.1.g00001.1, FANhyb_icon00043836_a.1.g00001.1, FANhyb_rscf00006447.1.g00001.1, FANhyb_icon00026881_a.1.g00001.1, FANhyb_rscf00000047.1.g00008.1,
FANhyb_rscf00000164.1.g00007.1, FANhyb_rscf00000022.1.g00021.1, FANhyb_icon00002387_a.1.g00001.1, FANhyb_rscf00000023.1.g00008.1, FANhyb_icon00010108_a.1.g00001.1, FANhyb_rscf00001949.1.g00001.1, FANhyb_icon00010845_a.1.g00001.1, FANhyb_rscf00000907.1.g00002.1, FANhyb_rscf00000035.1.g00023.1, FANhyb_rscf00000128.1.g00012.1, FANhyb_icon18380243_s.1.g00001.1, FANhyb_icon00050143_a.1.g00001.1, FANhyb_rscf00000691.1.g00006.1, FANhyb_icon20523303_s.1.g00001.1, FANhyb_icon00000255_a.1.g00001.1, FANhyb_icon00008650_a.1.g00001.1, FANhyb_icon00015457_a.1.g00001.1, FANhyb_rscf00000020.1.g00014.1, FANhyb_rscf00000090.1.g00004.1, FANhyb_icon00007456_a.1.g00001.1, FANhyb_rscf00001490.1.g00004.1, FANhyb_rscf00000072.1.g00002.1, FANhyb_rscf00000116.1.g00003.1, FANhyb_icon00018694_a.1.g00001.1, FANhyb_rscf00003037.1.g00001.1,
FANhyb_rscf00000025.1.g00032.1, FANhyb_rscf00000120.1.g00006.1, FANhyb_rscf00001227.1.g00003.1, FANhyb_icon00018180_a.1.g00001.1, FANhyb_rscf00000095.1.g00015.1, FANhyb_icon00022566_a.1.g00001.1, FANhyb_icon00030253_a.1.g00001.1, FANhyb_icon00051229_a.1.g00001.1, FANhyb_rscf00000286.1.g00001.1, FANhyb_icon00004727_a.1.g00001.1, FANhyb_rscf00000788.1.g00001.1, FANhyb_icon00006612_a.1.g00001.1, FANhyb_rscf00000230.1.g00007.1, FANhyb_rscf00002375.1.g00001.1, FANhyb_icon00019321_a.1.g00001.1, FANhyb_icon00000621_a.1.g00001.1, FANhyb_rscf00000164.1.g00017.1, FANhyb_rscf00000509.1.g00014.1, FANhyb_rscf00004800.1.g00001.1, FANhyb_icon00013368_a.1.g00001.1, FANhyb_rscf00001065.1.g00007.1, FANhyb_rscf00002884.1.g00001.1, FANhyb_rscf00003392.1.g00001.1, FANhyb_icon00012427_a.1.g00001.1, FANhyb_rscf00000919.1.g00004.1,
FANhyb_rscf00000241.1.g00005.1, FANhyb_rscf00000177.1.g00009.1, FANhyb_rscf00002578.1.g00001.1, FANhyb_icon00002942_a.1.g00001.1, FANhyb_rscf00000168.1.g00002.1, FANhyb_rscf00000014.1.g00011.1, FANhyb_rscf00000986.1.g00002.1, FANhyb_rscf00000157.1.g00011.1, FANhyb_rscf00001291.1.g00001.1, FANhyb_icon00008729_a.1.g00001.1, FANhyb_rscf00001069.1.g00005.1, FANhyb_rscf00001555.1.g00002.1, FANhyb_rscf00001765.1.g00001.1, FANhyb_rscf00005232.1.g00001.1, FANhyb_icon00003416_a.1.g00001.1, FANhyb_rscf00003536.1.g00001.1, FANhyb_icon00017614_a.1.g00001.1, FANhyb_rscf00000012.1.g00026.1, FANhyb_rscf00000970.1.g00005.1, FANhyb_rscf00000382.1.g00007.1, FANhyb_rscf00003221.1.g00001.1, FANhyb_rscf00000638.1.g00006.1, FANhyb_rscf00001585.1.g00002.1, FANhyb_icon00009708_a.1.g00001.1, FANhyb_icon00008741_a.1.g00001.1,
FANhyb_rscf00003183.1.g00002.1, FANhyb_rscf00005195.1.g00001.1, FANhyb_icon00007595_a.1.g00001.1, FANhyb_rscf00000368.1.g00008.1, FANhyb_rscf00000573.1.g00005.1, FANhyb_rscf00007440.1.g00001.1, FANhyb_rscf00000138.1.g00008.1, FANhyb_rscf00003695.1.g00001.1, FANhyb_iscf00031430_s.1.g00001.1, FANhyb_rscf00005455.1.g00001.1, FANhyb_rscf00000920.1.g00002.1, FANhyb_icon00002031_a.1.g00001.1, FANhyb_rscf00000061.1.g00016.1, FANhyb_rscf00004485.1.g00001.1, FANhyb_icon00003272_a.1.g00001.1, FANhyb_icon00045666_a.1.g00001.1, FANhyb_rscf00000875.1.g00004.1, FANhyb_icon00036289_a.1.g00001.1, FANhyb_rscf00000084.1.g00012.1, FANhyb_rscf00000899.1.g00001.1

Regulon: FANhyb_rscf00002218.1.g00001.1 targets
